Starch and sucrose metabolism - Mauremys reevesii (Reeves's turtle)
KEGG pathway mrv00500
Organism: Mauremys reevesii (Reeves's turtle) (Eukaryotes > Animals > Reptiles > Testudines)
Genes are placed on KEGG's reference pathway by orthology. The organism may not use every step.
Class: Metabolism > Carbohydrate metabolism

## Glycogen biosynthesis, glucose-1P => glycogen/starch (module M00854, complete in this genome)
1. D-Glucose 1-phosphate => UDP-glucose. UTP + D-Glucose 1-phosphate <=> Diphosphate + UDP-glucose (R00289, EC 2.7.7.9). Catalysed by UTP--glucose-1-phosphate uridylyltransferase: UGP2 (120401064).
2. UDP-glucose => Amylose. UDP-glucose + Amylose <=> UDP + Amylose (R00292, EC 2.4.1.11). Catalysed by glycogen synthase: GYS2 (120387877), GYS1 (120388260); glycogenin: GYG1 (120372007), GYG2 (120383700).
3. From the substrate of step 1: D-Glucose 1-phosphate => ADP-glucose. Reaction R00948. No gene is listed for this step.
4. ADP-glucose => Amylose. Reaction R02421. No gene is listed for this step.
5. Amylose <=> Starch (R02110, EC 2.4.1.18). Catalysed by 1,4-alpha-glucan branching enzyme: GBE1 (120403787).

## Glycogen degradation, glycogen => glucose-6P (module M00855, complete in this genome)
1. Starch => D-Glucose 1-phosphate. Starch + Orthophosphate <=> Amylose + D-Glucose 1-phosphate (R02111, EC 2.4.1.1). Catalysed by glycogen phosphorylase: PYGM (120369030), PYGB (120400963), PYGL (120403273); glycogen debranching enzyme: AGL (120369978).
2. D-Glucose 1-phosphate <=> D-Glucose 6-phosphate (R08639, EC 5.4.2.2). Catalysed by phosphoglucomutase: PGM1 (120370663).

## Further reactions
- D-Glucose => D-Glucose 6-phosphate. ATP + D-Glucose <=> ADP + D-Glucose 6-phosphate (R00299, EC 2.7.1.1, 2.7.1.2). Catalysed by hexokinase: HK3 (120370352), LOC120397750 (120397750), HK1 (120409247), HKDC1 (120409248); glucokinase: GCK (120399219).
- D-Glucose 6-phosphate => D-Glucose. D-Glucose 6-phosphate + H2O <=> D-Glucose + Orthophosphate (R00303, EC 3.1.3.9). Catalysed by glucose-6-phosphatase: G6PC2 (120374971), G6PC3 (120392007), LOC120392055 (120392055), LOC120392059 (120392059), LOC120392060 (120392060).
- alpha,alpha-Trehalose => D-Glucose. alpha,alpha-Trehalose + H2O <=> 2 D-Glucose (R00010, EC 3.2.1.28). Catalysed by alpha,alpha-trehalase: TREH (120375717), 120375721.
- D-Glucose 6-phosphate <=> D-Fructose 6-phosphate (R00771, EC 5.3.1.9). Catalysed by glucose-6-phosphate isomerase: GPI (120384215).
- D-Glucose 1-phosphate => alpha-D-Glucose 1,6-bisphosphate. 3-Phospho-D-glyceroyl phosphate + D-Glucose 1-phosphate <=> 3-Phospho-D-glycerate + alpha-D-Glucose 1,6-bisphosphate (R01660, EC 2.7.1.106). Catalysed by glucose-1,6-bisphosphate synthase: PGM2L1 (120402766).
- Cellobiose => D-Glucose. Cellobiose + H2O <=> 2 D-Glucose (R00306, EC 3.2.1.21). Catalysed by beta-glucosidase: 120389032; beta-glucosidase: 120406368.
- Cellodextrin => Cellobiose + D-Glucose. Cellodextrin + (n-2) H2O <=> (n-2) D-Glucose + Cellobiose (R02887, EC 3.2.1.21). Catalysed by beta-glucosidase: 120389032; beta-glucosidase: 120406368.
- Starch => D-Glucose. Starch + H2O <=> D-Glucose + Starch (R01790, EC 3.2.1.3). Catalysed by maltase-glucoamylase: SI (120371851).
- Starch <=> Dextrin + Maltose (R02112, EC 3.2.1.1). Catalysed by alpha-amylase: 120370104, AMY2A (120370106).
- Maltose => D-Glucose. Maltose + H2O <=> 2 D-Glucose (R00028, EC 3.2.1.20). Catalysed by alpha-glucosidase: 120380997; maltase-glucoamylase: SI; lysosomal alpha-glucosidase: 120373231, GAA (120383165); neutral alpha-glucosidase C: GANC (120403528).
- Dextrin => D-Glucose. Dextrin + H2O <=> D-Glucose + Dextrin (R01791, EC 3.2.1.3). Catalysed by maltase-glucoamylase: SI.
- Maltodextrin => Maltose. Maltodextrin + H2O <=> Maltose (R11262, EC 3.2.1.1). Catalysed by alpha-amylase: 120370104, AMY2A.
- UDP-glucose => D-Glucose 1-phosphate. UDP-glucose + H2O <=> UMP + D-Glucose 1-phosphate (R00287, EC 3.6.1.9). Catalysed by ectonucleotide pyrophosphatase/phosphodiesterase family member 1/3: ENPP3 (120401704), ENPP1 (120401731).
- Sucrose => D-Glucose + D-Fructose. Sucrose + H2O <=> D-Fructose + D-Glucose (R00801, EC 3.2.1.20). Catalysed by alpha-glucosidase: 120380997; maltase-glucoamylase: SI; lysosomal alpha-glucosidase: 120373231, GAA; neutral alpha-glucosidase C: GANC.
- D-Fructose => D-Fructose 6-phosphate. ATP + D-Fructose <=> ADP + D-Fructose 6-phosphate (R00760, EC 2.7.1.1). Catalysed by hexokinase: HK3, LOC120397750, HK1, HKDC1.
- beta-D-Glucoside => D-Glucose. beta-D-Glucoside + H2O <=> D-Glucose + ROH (R03527, EC 3.2.1.21). Catalysed by beta-glucosidase: 120389032; beta-glucosidase: 120406368.

## Other genes on the map
- PGM2 (120406452): phosphoglucomutase-2 isoform X1 [K15779; EC 5.4.2.2, 5.4.2.7]

## Modules complete in this genome
- Glycogen degradation, glycogen => glucose-6P (M00855)
- Glycogen biosynthesis, glucose-1P => glycogen/starch (M00854)
